Biotin biosynthesis in Ruficoccus ZRK36

Genome GCF_019603315.1 (Verrucomicrobiota); 6 of 8 orthologous groups present.

- UbiE, Ubiquinone/menaquinone biosynthesis C-methylase UbiE/MenG (COG2226): K0V07_RS01530 (WP_220622772.1, 346 aa), K0V07_RS03320 (WP_220623116.1, 242 aa), K0V07_RS05430 (WP_220623522.1, 209 aa), K0V07_RS05435 (WP_220623523.1, 310 aa), K0V07_RS09095 (WP_220621075.1, 231 aa), K0V07_RS15350 (WP_220622269.1, 276 aa), K0V07_RS15570 (WP_220622313.1, 227 aa), K0V07_RS15775 (WP_220622353.1, 247 aa)
- BioF, 7-keto-8-aminopelargonate synthetase (COG0156; EC 2.3.1.47): K0V07_RS10205 (WP_220621285.1, 391 aa)
- BioA, Adenosylmethionine-8-amino-7-oxononanoate aminotransferase (COG0161; EC 2.6.1.62): K0V07_RS10190 (WP_220621282.1, 452 aa)
- BioD, Dethiobiotin synthetase (COG0132; EC 6.3.3.3): K0V07_RS10200 (WP_220621284.1, 217 aa)
- BioB, Biotin synthase (COG0502; EC 2.8.1.6): K0V07_RS10195 (WP_220621283.1, 346 aa)
- BirA2, Biotin-protein ligase (COG0340; EC 6.3.4.15): K0V07_RS04800 (WP_220623402.1, 330 aa)
Not found in this genome: CypX (COG2124), BioW (COG1424)
